Transcription co-factors SKI and SKIL protein partners
Organism: Equus caballus. WikiPathways WP4533.
This pathway was inferred from Homo sapiens pathway WP4533.gpml (WP4533_r103380) with a 90.0% conversion rate.
Classified as: transcription pathway

Several proteins are partners of SKI and / or SKIL. The interacting domains are often not identified.

How the pathway is wired:
- PRMT5 is linked to SKI
- SKI is linked to Sav
- SKI is linked to LATS2
- Sav is linked to SKIL
- SKIL is linked to ING2
- SKIL is linked to LATS1
- SKIL is linked to MECP2
- SKIL is linked to STK3
- LATS2 is linked to SKIL
- HDAC1 is linked to SKI
- HDAC3 is linked to SKI
- SATB2 is linked to SKI
- NF1 is linked to SKI
- MERTK is linked to SKI
- (TEAD1, TEAD2, TEAD3, TEAD4) is linked to SKI
- Mob is linked to SKI
- SIN3A is linked to SKIL

Members (18): TEAD1, TEAD2, TEAD3, TEAD4, LATS1, LATS2, SKIL, MECP2, SATB2, MERTK, NF1, ING2, SKI, HDAC1, PRMT5, HDAC3, STK3, SIN3A

References:
- Tecalco-Cruz AC et al. (2018) Transcriptional cofactors Ski and SnoN are major regulators of the TGF-β/Smad signaling pathway in health and disease. Signal Transduct Target Ther. PMID 29892481